Pyrimidine biosynthesis in Algibacter luteus HNIBRBA226

Genome GCF_030344935.1 (Bacteroidota); 9 of 10 orthologous groups present.

- PyrB, Asparta (COG0540; Hte carbamoyltransferase, catalytic subunit): O5O44_RS08880 (WP_289194018.1, 309 aa)
- AllB, Dihydroorotase (COG0044; EC 3.5.2.3): O5O44_RS03095 (WP_289195688.1, 448 aa), O5O44_RS07865 (WP_289193823.1, 417 aa)
- PyrD, Dihydroorotate dehydrogenase (COG0167; EC 1.3.5.2): O5O44_RS06895 (WP_289196284.1, 342 aa)
- PyrE, Orotate phosphoribosyltransferase (COG0461; EC 2.4.2.10): O5O44_RS13015 (WP_289194710.1, 214 aa)
- PyrF, Orotidine-5'-phosphate decarboxylase (COG0284; EC 4.1.1.23): O5O44_RS06275 (WP_289196189.1, 272 aa)
- Adk, Adenylate kinase (COG0563; EC 2.7.4.3): O5O44_RS03975 (WP_289195827.1, 369 aa)
- PyrH, Uridylate kinase (COG0528; EC 2.7.4.22): O5O44_RS00170 (WP_289195259.1, 235 aa)
- Ndk, Nucleoside diphosphate kinase (COG0105; EC 2.7.4.6): O5O44_RS04530 (WP_289195900.1, 139 aa)
- PyrG, CTP synthase (UTP-ammonia lyase) (COG0504; EC 6.3.4.2): O5O44_RS07910 (WP_289193830.1, 546 aa)
Not found in this genome: PyrC (COG0418)
